# External stimuli response > salinity > gibberellin-abscisic acid signalling pathways crosstalk > ubiquitin protein ligase (XERICO)

Organism: Solanum tuberosum
Source: MapMan bin assignment (PLAZA 5.0)

Genes assigned to this bin (2):
- LOC102603743 (probable E3 ubiquitin-protein ligase XERICO)
- PGSC0003DMG400005558

Identifier: 26.6.2.2
Parent bin: External stimuli response > salinity > gibberellin-abscisic acid signalling pathways crosstalk
